ONIVA01G29960 targets (part 6 of 7)
Oryza nivara, PlantRegMap

Method: promoter scan with the factor's binding motif, no further support

Genes with the motif in their promoter, continued:
ONIVA08G04900, ONIVA08G04920, ONIVA08G04940, ONIVA08G04950, ONIVA08G05030, ONIVA08G05050, ONIVA08G05060, ONIVA08G05070, ONIVA08G05100, ONIVA08G05170, ONIVA08G05200, ONIVA08G05210, ONIVA08G05240, ONIVA08G05260, ONIVA08G05290, ONIVA08G05300, ONIVA08G05360, ONIVA08G05390, ONIVA08G05400, ONIVA08G05410, ONIVA08G05440, ONIVA08G05470, ONIVA08G05490, ONIVA08G05530, ONIVA08G05540,
ONIVA08G05560, ONIVA08G05580, ONIVA08G05610, ONIVA08G05650, ONIVA08G05660, ONIVA08G05670, ONIVA08G05730, ONIVA08G05740, ONIVA08G05750, ONIVA08G05790, ONIVA08G05800, ONIVA08G05820, ONIVA08G05880, ONIVA08G05890, ONIVA08G05940, ONIVA08G05970, ONIVA08G06020, ONIVA08G06030, ONIVA08G06090, ONIVA08G06100, ONIVA08G06130, ONIVA08G06160, ONIVA08G06170, ONIVA08G06180, ONIVA08G06210,
ONIVA08G06230, ONIVA08G06260, ONIVA08G06280, ONIVA08G06320, ONIVA08G06330, ONIVA08G06340, ONIVA08G06410, ONIVA08G06420, ONIVA08G06440, ONIVA08G06480, ONIVA08G06490, ONIVA08G06500, ONIVA08G06520, ONIVA08G06530, ONIVA08G06540, ONIVA08G06550, ONIVA08G06620, ONIVA08G06630, ONIVA08G06640, ONIVA08G06660, ONIVA08G06690, ONIVA08G06810, ONIVA08G06860, ONIVA08G06870, ONIVA08G06930,
ONIVA08G06960, ONIVA08G07010, ONIVA08G07040, ONIVA08G07060, ONIVA08G07070, ONIVA08G07140, ONIVA08G07160, ONIVA08G07300, ONIVA08G07310, ONIVA08G07320, ONIVA08G07330, ONIVA08G07430, ONIVA08G07460, ONIVA08G07490, ONIVA08G07500, ONIVA08G07530, ONIVA08G07550, ONIVA08G07560, ONIVA08G07570, ONIVA08G07610, ONIVA08G07650, ONIVA08G07690, ONIVA08G07720, ONIVA08G07760, ONIVA08G07790,
ONIVA08G07810, ONIVA08G07840, ONIVA08G07880, ONIVA08G07890, ONIVA08G07900, ONIVA08G07920, ONIVA08G07970, ONIVA08G07980, ONIVA08G07990, ONIVA08G08020, ONIVA08G08060, ONIVA08G08140, ONIVA08G08160, ONIVA08G08170, ONIVA08G08180, ONIVA08G08210, ONIVA08G08250, ONIVA08G08290, ONIVA08G08310, ONIVA08G08340, ONIVA08G08380, ONIVA08G08410, ONIVA08G08460, ONIVA08G08560, ONIVA08G08570,
ONIVA08G08580, ONIVA08G08610, ONIVA08G08640, ONIVA08G08660, ONIVA08G08670, ONIVA08G08680, ONIVA08G08690, ONIVA08G08720, ONIVA08G08800, ONIVA08G08820, ONIVA08G08880, ONIVA08G08890, ONIVA08G08900, ONIVA08G08910, ONIVA08G08990, ONIVA08G09010, ONIVA08G09060, ONIVA08G09090, ONIVA08G09100, ONIVA08G09110, ONIVA08G09120, ONIVA08G09140, ONIVA08G09150, ONIVA08G09160, ONIVA08G09180,
ONIVA08G09210, ONIVA08G09220, ONIVA08G09260, ONIVA08G09270, ONIVA08G09290, ONIVA08G09310, ONIVA08G09340, ONIVA08G09350, ONIVA08G09380, ONIVA08G09390, ONIVA08G09410, ONIVA08G09430, ONIVA08G09490, ONIVA08G09530, ONIVA08G09540, ONIVA08G09550, ONIVA08G09680, ONIVA08G09690, ONIVA08G09700, ONIVA08G09710, ONIVA08G09720, ONIVA08G09740, ONIVA08G09810, ONIVA08G09900, ONIVA08G09950,
ONIVA08G09960, ONIVA08G10000, ONIVA08G10010, ONIVA08G10040, ONIVA08G10080, ONIVA08G10110, ONIVA08G10170, ONIVA08G10210, ONIVA08G10240, ONIVA08G10250, ONIVA08G10260, ONIVA08G10290, ONIVA08G10320, ONIVA08G10390, ONIVA08G10430, ONIVA08G10440, ONIVA08G10480, ONIVA08G10500, ONIVA08G10540, ONIVA08G10580, ONIVA08G10590, ONIVA08G10600, ONIVA08G10660, ONIVA08G10670, ONIVA08G10740,
ONIVA08G10770, ONIVA08G10890, ONIVA08G10930, ONIVA08G10940, ONIVA08G10950, ONIVA08G10990, ONIVA08G11000, ONIVA08G11010, ONIVA08G11020, ONIVA08G11030, ONIVA08G11040, ONIVA08G11060, ONIVA08G11080, ONIVA08G11090, ONIVA08G11100, ONIVA08G11180, ONIVA08G11200, ONIVA08G11240, ONIVA08G11250, ONIVA08G11340, ONIVA08G11360, ONIVA08G11390, ONIVA08G11430, ONIVA08G11450, ONIVA08G11480,
ONIVA08G11490, ONIVA08G11510, ONIVA08G11590, ONIVA08G11670, ONIVA08G11780, ONIVA08G11920, ONIVA08G11930, ONIVA08G11950, ONIVA08G11970, ONIVA08G11980, ONIVA08G11990, ONIVA08G12010, ONIVA08G12040, ONIVA08G12070, ONIVA08G12080, ONIVA08G12110, ONIVA08G12130, ONIVA08G12180, ONIVA08G12190, ONIVA08G12200, ONIVA08G12330, ONIVA08G12370, ONIVA08G12410, ONIVA08G12450, ONIVA08G12470,
ONIVA08G12490, ONIVA08G12510, ONIVA08G12530, ONIVA08G12570, ONIVA08G12620, ONIVA08G12660, ONIVA08G12720, ONIVA08G12790, ONIVA08G12800, ONIVA08G12830, ONIVA08G12840, ONIVA08G12870, ONIVA08G12890, ONIVA08G12930, ONIVA08G12950, ONIVA08G12960, ONIVA08G12980, ONIVA08G12990, ONIVA08G13000, ONIVA08G13040, ONIVA08G13050, ONIVA08G13120, ONIVA08G13190, ONIVA08G13200, ONIVA08G13220,
ONIVA08G13250, ONIVA08G13310, ONIVA08G13390, ONIVA08G13420, ONIVA08G13440, ONIVA08G13460, ONIVA08G13480, ONIVA08G13490, ONIVA08G13510, ONIVA08G13540, ONIVA08G13550, ONIVA08G13560, ONIVA08G13610, ONIVA08G13620, ONIVA08G13630, ONIVA08G13640, ONIVA08G13690, ONIVA08G13700, ONIVA08G13740, ONIVA08G13750, ONIVA08G13800, ONIVA08G13820, ONIVA08G13840, ONIVA08G13880, ONIVA08G13890,
ONIVA08G13910, ONIVA08G13930, ONIVA08G13950, ONIVA08G13980, ONIVA08G14000, ONIVA08G14030, ONIVA08G14110, ONIVA08G14140, ONIVA08G14170, ONIVA08G14200, ONIVA08G14300, ONIVA08G14350, ONIVA08G14360, ONIVA08G14380, ONIVA08G14400, ONIVA08G14410, ONIVA08G14470, ONIVA08G14490, ONIVA08G14530, ONIVA08G14540, ONIVA08G14550, ONIVA08G14580, ONIVA08G14650, ONIVA08G14660, ONIVA08G14670,
ONIVA08G14720, ONIVA08G14870, ONIVA08G14880, ONIVA08G14890, ONIVA08G14920, ONIVA08G14960, ONIVA08G14970, ONIVA08G15030, ONIVA08G15050, ONIVA08G15100, ONIVA08G15120, ONIVA08G15130, ONIVA08G15140, ONIVA08G15170, ONIVA08G15220, ONIVA08G15230, ONIVA08G15260, ONIVA08G15270, ONIVA08G15280, ONIVA08G15300, ONIVA08G15320, ONIVA08G15350, ONIVA08G15360, ONIVA08G15380, ONIVA08G15420,
ONIVA08G15430, ONIVA08G15470, ONIVA08G15500, ONIVA08G15510, ONIVA08G15530, ONIVA08G15540, ONIVA08G15570, ONIVA08G15610, ONIVA08G15630, ONIVA08G15640, ONIVA08G15700, ONIVA08G15710, ONIVA08G15750, ONIVA08G15800, ONIVA08G15810, ONIVA08G15860, ONIVA08G15880, ONIVA08G15890, ONIVA08G15900, ONIVA08G15920, ONIVA08G15930, ONIVA08G15940, ONIVA08G15960, ONIVA08G15970, ONIVA08G15980,
ONIVA08G16000, ONIVA08G16040, ONIVA08G16050, ONIVA08G16060, ONIVA08G16070, ONIVA08G16080, ONIVA08G16100, ONIVA08G16120, ONIVA08G16130, ONIVA08G16160, ONIVA08G16200, ONIVA08G16210, ONIVA08G16220, ONIVA08G16250, ONIVA08G16290, ONIVA08G16330, ONIVA08G16360, ONIVA08G16370, ONIVA08G16400, ONIVA08G16410, ONIVA08G16420, ONIVA08G16430, ONIVA08G16450, ONIVA08G16470, ONIVA08G16490,
ONIVA08G16530, ONIVA08G16540, ONIVA08G16550, ONIVA08G16630, ONIVA08G16660, ONIVA08G16670, ONIVA08G16690, ONIVA08G16720, ONIVA08G16730, ONIVA08G16750, ONIVA08G16760, ONIVA08G16770, ONIVA08G16800, ONIVA08G16840, ONIVA08G16860, ONIVA08G16880, ONIVA08G16890, ONIVA08G16900, ONIVA08G16920, ONIVA08G16950, ONIVA08G16970, ONIVA08G16980, ONIVA08G16990, ONIVA08G17000, ONIVA08G17050,
ONIVA08G17060, ONIVA08G17070, ONIVA08G17090, ONIVA08G17100, ONIVA08G17110, ONIVA08G17130, ONIVA08G17160, ONIVA08G17190, ONIVA08G17220, ONIVA08G17250, ONIVA08G17280, ONIVA08G17290, ONIVA08G17300, ONIVA08G17330, ONIVA08G17340, ONIVA08G17350, ONIVA08G17440, ONIVA08G17450, ONIVA08G17470, ONIVA08G17480, ONIVA08G17490, ONIVA08G17500, ONIVA08G17570, ONIVA08G17580, ONIVA08G17590,
ONIVA08G17620, ONIVA08G17670, ONIVA08G17700, ONIVA08G17710, ONIVA08G17720, ONIVA08G17740, ONIVA08G17750, ONIVA08G17760, ONIVA08G17770, ONIVA08G17810, ONIVA08G17830, ONIVA08G17850, ONIVA08G17870, ONIVA08G17930, ONIVA08G17980, ONIVA08G18030, ONIVA08G18040, ONIVA08G18080, ONIVA08G18090, ONIVA08G18110, ONIVA08G18140, ONIVA08G18150, ONIVA08G18160, ONIVA08G18170, ONIVA08G18190,
ONIVA08G18210, ONIVA08G18220, ONIVA08G18260, ONIVA08G18310, ONIVA08G18320, ONIVA08G18340, ONIVA08G18380, ONIVA08G18390, ONIVA08G18410, ONIVA08G18420, ONIVA08G18430, ONIVA08G18460, ONIVA08G18500, ONIVA08G18510, ONIVA08G18520, ONIVA08G18540, ONIVA08G18570, ONIVA08G18610, ONIVA08G18650, ONIVA08G18690, ONIVA08G18700, ONIVA08G18710, ONIVA08G18740, ONIVA08G18770, ONIVA08G18840,
ONIVA08G18850, ONIVA08G18880, ONIVA08G18920, ONIVA08G18930, ONIVA08G18940, ONIVA08G18950, ONIVA08G18970, ONIVA08G19020, ONIVA08G19030, ONIVA08G19040, ONIVA08G19050, ONIVA08G19070, ONIVA08G19080, ONIVA08G19100, ONIVA08G19140, ONIVA08G19150, ONIVA08G19240, ONIVA08G19260, ONIVA08G19270, ONIVA08G19360, ONIVA08G19380, ONIVA08G19460, ONIVA08G19480, ONIVA08G19510, ONIVA08G19560,
ONIVA08G19570, ONIVA08G19580, ONIVA08G19590, ONIVA08G19610, ONIVA08G19630, ONIVA08G19650, ONIVA08G19690, ONIVA08G19740, ONIVA08G19760, ONIVA08G19770, ONIVA08G19780, ONIVA08G19820, ONIVA08G19830, ONIVA08G19860, ONIVA08G19870, ONIVA08G19920, ONIVA08G19930, ONIVA08G19980, ONIVA08G20000, ONIVA08G20010, ONIVA08G20020, ONIVA08G20030, ONIVA08G20050, ONIVA08G20060, ONIVA08G20090,
ONIVA08G20140, ONIVA08G20150, ONIVA08G20180, ONIVA08G20200, ONIVA08G20210, ONIVA08G20240, ONIVA08G20250, ONIVA08G20270, ONIVA08G20330, ONIVA08G20340, ONIVA08G20350, ONIVA08G20360, ONIVA08G20370, ONIVA08G20390, ONIVA08G20410, ONIVA08G20430, ONIVA08G20440, ONIVA08G20450, ONIVA08G20560, ONIVA08G20570, ONIVA08G20580, ONIVA08G20600, ONIVA08G20620, ONIVA08G20650, ONIVA08G20660,
ONIVA08G20670, ONIVA08G20690, ONIVA08G20700, ONIVA08G20720, ONIVA08G20760, ONIVA08G20770, ONIVA08G20830, ONIVA08G20840, ONIVA08G20850, ONIVA08G20880, ONIVA08G20920, ONIVA08G20980, ONIVA08G21000, ONIVA08G21010, ONIVA08G21030, ONIVA08G21040, ONIVA08G21070, ONIVA08G21120, ONIVA08G21130, ONIVA08G21150, ONIVA08G21160, ONIVA08G21180, ONIVA08G21200, ONIVA08G21210, ONIVA08G21280,
ONIVA08G21290, ONIVA08G21320, ONIVA08G21330, ONIVA08G21470, ONIVA08G21480, ONIVA08G21490, ONIVA08G21500, ONIVA08G21520, ONIVA08G21530, ONIVA08G21540, ONIVA08G21550, ONIVA08G21560, ONIVA08G21570, ONIVA08G21580, ONIVA08G21600, ONIVA08G21610, ONIVA08G21630, ONIVA08G21640, ONIVA08G21650, ONIVA08G21680, ONIVA08G21690, ONIVA08G21700, ONIVA08G21710, ONIVA08G21730, ONIVA08G21770,
ONIVA08G21940, ONIVA08G21950, ONIVA08G21980, ONIVA08G22020, ONIVA08G22030, ONIVA08G22040, ONIVA08G22050, ONIVA08G22060, ONIVA08G22160, ONIVA08G22210, ONIVA08G22230, ONIVA08G22240, ONIVA08G22260, ONIVA08G22340, ONIVA08G22370, ONIVA08G22380, ONIVA08G22390, ONIVA08G22460, ONIVA08G22500, ONIVA08G22510, ONIVA08G22520, ONIVA08G22560, ONIVA08G22610, ONIVA08G22640, ONIVA08G22660,
ONIVA08G22670, ONIVA08G22680, ONIVA08G22690, ONIVA08G22700, ONIVA08G22710, ONIVA08G22750, ONIVA08G22760, ONIVA08G22770, ONIVA08G22780, ONIVA08G22790, ONIVA08G22820, ONIVA08G22830, ONIVA08G22870, ONIVA08G22890, ONIVA08G22910, ONIVA08G22920, ONIVA08G22970, ONIVA08G22990, ONIVA08G23000, ONIVA08G23010, ONIVA08G23030, ONIVA08G23050, ONIVA08G23070, ONIVA08G23080, ONIVA08G23100,
ONIVA08G23160, ONIVA08G23200, ONIVA08G23210, ONIVA08G23320, ONIVA08G23360, ONIVA08G23390, ONIVA08G23420, ONIVA08G23430, ONIVA08G23440, ONIVA08G23450, ONIVA08G23490, ONIVA08G23510, ONIVA08G23520, ONIVA08G23590, ONIVA08G23620, ONIVA08G23630, ONIVA08G23640, ONIVA08G23650, ONIVA08G23680, ONIVA08G23690, ONIVA08G23700, ONIVA08G23720, ONIVA08G23730, ONIVA08G23750, ONIVA08G23760,
ONIVA08G23790, ONIVA08G23800, ONIVA08G23810, ONIVA08G23820, ONIVA08G23840, ONIVA08G23860, ONIVA08G23910, ONIVA08G23920, ONIVA08G23940, ONIVA08G23950, ONIVA08G23960, ONIVA08G23970, ONIVA08G24000, ONIVA08G24010, ONIVA08G24020, ONIVA08G24040, ONIVA08G24060, ONIVA08G24070, ONIVA08G24080, ONIVA08G24090, ONIVA08G24130, ONIVA08G24150, ONIVA08G24220, ONIVA08G24230, ONIVA08G24240,
ONIVA08G24250, ONIVA08G24320, ONIVA08G24340, ONIVA08G24380, ONIVA08G24390, ONIVA08G24420, ONIVA08G24430, ONIVA08G24450, ONIVA08G24460, ONIVA08G24470, ONIVA08G24490, ONIVA08G24530, ONIVA08G24540, ONIVA08G24550, ONIVA08G24580, ONIVA08G24600, ONIVA08G24610, ONIVA08G24630, ONIVA08G24650, ONIVA08G24680, ONIVA08G24700, ONIVA08G24720, ONIVA08G24730, ONIVA08G24740, ONIVA08G24770,
ONIVA08G24790, ONIVA08G24810, ONIVA08G24820, ONIVA08G24830, ONIVA08G24870, ONIVA08G24930, ONIVA08G24960, ONIVA08G24970, ONIVA08G24980, ONIVA08G25000, ONIVA08G25040, ONIVA08G25090, ONIVA08G25150, ONIVA08G25180, ONIVA08G25190, ONIVA08G25210, ONIVA08G25220, ONIVA08G25230, ONIVA08G25270, ONIVA08G25280, ONIVA08G25290, ONIVA08G25310, ONIVA08G25360, ONIVA08G25380, ONIVA08G25410,
ONIVA08G25480, ONIVA08G25490, ONIVA08G25500, ONIVA08G25520, ONIVA08G25560, ONIVA08G25580, ONIVA08G25610, ONIVA08G25620, ONIVA08G25650, ONIVA08G25660, ONIVA08G25680, ONIVA08G25710, ONIVA08G25740, ONIVA08G25790, ONIVA08G25810, ONIVA08G25880, ONIVA08G25900, ONIVA08G25910, ONIVA08G25920, ONIVA08G25930, ONIVA08G25940, ONIVA08G25950, ONIVA08G25970, ONIVA08G26020, ONIVA08G26030,
ONIVA08G26090, ONIVA08G26150, ONIVA08G26160, ONIVA08G26170, ONIVA08G26180, ONIVA08G26210, ONIVA08G26230, ONIVA08G26250, ONIVA08G26290, ONIVA08G26310, ONIVA08G26340, ONIVA08G26380, ONIVA08G26390, ONIVA08G26430, ONIVA08G26440, ONIVA08G26450, ONIVA08G26510, ONIVA08G26540, ONIVA08G26550, ONIVA08G26560, ONIVA08G26590, ONIVA08G26630, ONIVA08G26650, ONIVA08G26690, ONIVA08G26700,
ONIVA08G26780, ONIVA08G26810, ONIVA08G26820, ONIVA08G26870, ONIVA08G26880, ONIVA08G26890, ONIVA08G26960, ONIVA09G00050, ONIVA09G00080, ONIVA09G00120, ONIVA09G00130, ONIVA09G00160, ONIVA09G00170, ONIVA09G00220, ONIVA09G00300, ONIVA09G00310, ONIVA09G00350, ONIVA09G00360, ONIVA09G00370, ONIVA09G00400, ONIVA09G00500, ONIVA09G00510, ONIVA09G00540, ONIVA09G00550, ONIVA09G00570,
ONIVA09G00580, ONIVA09G00640, ONIVA09G00650, ONIVA09G00700, ONIVA09G00720, ONIVA09G00740, ONIVA09G00760, ONIVA09G00770, ONIVA09G00790, ONIVA09G00800, ONIVA09G00850, ONIVA09G00870, ONIVA09G00940, ONIVA09G00960, ONIVA09G01020, ONIVA09G01120, ONIVA09G01170, ONIVA09G01180, ONIVA09G01210, ONIVA09G01260, ONIVA09G01270, ONIVA09G01280, ONIVA09G01290, ONIVA09G01300, ONIVA09G01310,
ONIVA09G01340, ONIVA09G01350, ONIVA09G01410, ONIVA09G01440, ONIVA09G01490, ONIVA09G01510, ONIVA09G01520, ONIVA09G01540, ONIVA09G01550, ONIVA09G01610, ONIVA09G01650, ONIVA09G01670, ONIVA09G01740, ONIVA09G01750, ONIVA09G01760, ONIVA09G01780, ONIVA09G01900, ONIVA09G01930, ONIVA09G01980, ONIVA09G02000, ONIVA09G02020, ONIVA09G02030, ONIVA09G02050, ONIVA09G02120, ONIVA09G02170,
ONIVA09G02210, ONIVA09G02220, ONIVA09G02250, ONIVA09G02280, ONIVA09G02310, ONIVA09G02360, ONIVA09G02370, ONIVA09G02390, ONIVA09G02430, ONIVA09G02450, ONIVA09G02580, ONIVA09G02600, ONIVA09G02710, ONIVA09G02820, ONIVA09G02880, ONIVA09G02910, ONIVA09G02940, ONIVA09G02950, ONIVA09G02960, ONIVA09G03020, ONIVA09G03080, ONIVA09G03110, ONIVA09G03140, ONIVA09G03150, ONIVA09G03160,
ONIVA09G03260, ONIVA09G03310, ONIVA09G03380, ONIVA09G03450, ONIVA09G03480, ONIVA09G03500, ONIVA09G03510, ONIVA09G03530, ONIVA09G03550, ONIVA09G03590, ONIVA09G03620, ONIVA09G03630, ONIVA09G03650, ONIVA09G03660, ONIVA09G03670, ONIVA09G03690, ONIVA09G03870, ONIVA09G03880, ONIVA09G03930, ONIVA09G03960, ONIVA09G03980, ONIVA09G03990, ONIVA09G04020, ONIVA09G04030, ONIVA09G04070,
ONIVA09G04100, ONIVA09G04130, ONIVA09G04140, ONIVA09G04150, ONIVA09G04160, ONIVA09G04170, ONIVA09G04180, ONIVA09G04200, ONIVA09G04210, ONIVA09G04250, ONIVA09G04310, ONIVA09G04330, ONIVA09G04430, ONIVA09G04440, ONIVA09G04530, ONIVA09G04540, ONIVA09G04550, ONIVA09G04560, ONIVA09G04610, ONIVA09G04630, ONIVA09G04640, ONIVA09G04670, ONIVA09G04700, ONIVA09G04710, ONIVA09G04740,
ONIVA09G04750, ONIVA09G04830, ONIVA09G04890, ONIVA09G04940, ONIVA09G04970, ONIVA09G05010, ONIVA09G05080, ONIVA09G05130, ONIVA09G05140, ONIVA09G05160, ONIVA09G05170, ONIVA09G05180, ONIVA09G05190, ONIVA09G05220, ONIVA09G05250, ONIVA09G05280, ONIVA09G05290, ONIVA09G05310, ONIVA09G05320, ONIVA09G05360, ONIVA09G05370, ONIVA09G05390, ONIVA09G05400, ONIVA09G05510, ONIVA09G05560,
ONIVA09G05580, ONIVA09G05600, ONIVA09G05630, ONIVA09G05670, ONIVA09G05680, ONIVA09G05770, ONIVA09G05780, ONIVA09G05820, ONIVA09G05830, ONIVA09G05850, ONIVA09G05860, ONIVA09G05880, ONIVA09G05890, ONIVA09G05900, ONIVA09G05930, ONIVA09G05950, ONIVA09G05960, ONIVA09G05970, ONIVA09G06070, ONIVA09G06140, ONIVA09G06150, ONIVA09G06210, ONIVA09G06250, ONIVA09G06260, ONIVA09G06280,
ONIVA09G06340, ONIVA09G06360, ONIVA09G06390, ONIVA09G06430, ONIVA09G06460, ONIVA09G06470, ONIVA09G06480, ONIVA09G06500, ONIVA09G06520, ONIVA09G06600, ONIVA09G06700, ONIVA09G06710, ONIVA09G06750, ONIVA09G06870, ONIVA09G06940, ONIVA09G06950, ONIVA09G06980, ONIVA09G07000, ONIVA09G07010, ONIVA09G07030, ONIVA09G07040, ONIVA09G07050, ONIVA09G07070, ONIVA09G07080, ONIVA09G07100,
ONIVA09G07110, ONIVA09G07130, ONIVA09G07150, ONIVA09G07170, ONIVA09G07220, ONIVA09G07250, ONIVA09G07260, ONIVA09G07270, ONIVA09G07280, ONIVA09G07290, ONIVA09G07340, ONIVA09G07350, ONIVA09G07370, ONIVA09G07380, ONIVA09G07390, ONIVA09G07410, ONIVA09G07420, ONIVA09G07430, ONIVA09G07440, ONIVA09G07450, ONIVA09G07470, ONIVA09G07480, ONIVA09G07500, ONIVA09G07530, ONIVA09G07540,
ONIVA09G07550, ONIVA09G07560, ONIVA09G07580, ONIVA09G07630, ONIVA09G07640, ONIVA09G07650, ONIVA09G07660, ONIVA09G07670, ONIVA09G07780, ONIVA09G07800, ONIVA09G07820, ONIVA09G07830, ONIVA09G07840, ONIVA09G07890, ONIVA09G07900, ONIVA09G07910, ONIVA09G07950, ONIVA09G07970, ONIVA09G07980, ONIVA09G08010, ONIVA09G08030, ONIVA09G08060, ONIVA09G08070, ONIVA09G08130, ONIVA09G08140,
ONIVA09G08180, ONIVA09G08200, ONIVA09G08220, ONIVA09G08230, ONIVA09G08280, ONIVA09G08330, ONIVA09G08340, ONIVA09G08350, ONIVA09G08360, ONIVA09G08370, ONIVA09G08430, ONIVA09G08520, ONIVA09G08540, ONIVA09G08550, ONIVA09G08570, ONIVA09G08590, ONIVA09G08630, ONIVA09G08640, ONIVA09G08650, ONIVA09G08710, ONIVA09G08720, ONIVA09G08760, ONIVA09G08790, ONIVA09G08830, ONIVA09G08840,
ONIVA09G08860, ONIVA09G08920, ONIVA09G08930, ONIVA09G08970, ONIVA09G08990, ONIVA09G09020, ONIVA09G09060, ONIVA09G09120, ONIVA09G09140, ONIVA09G09160, ONIVA09G09270, ONIVA09G09280, ONIVA09G09310, ONIVA09G09320, ONIVA09G09330, ONIVA09G09340, ONIVA09G09360, ONIVA09G09450, ONIVA09G09470, ONIVA09G09480, ONIVA09G09490, ONIVA09G09500, ONIVA09G09510, ONIVA09G09550, ONIVA09G09560,
ONIVA09G09570, ONIVA09G09580, ONIVA09G09590, ONIVA09G09600, ONIVA09G09640, ONIVA09G09690, ONIVA09G09710, ONIVA09G09720, ONIVA09G09730, ONIVA09G09750, ONIVA09G09760, ONIVA09G09820, ONIVA09G09830, ONIVA09G09850, ONIVA09G09880, ONIVA09G09920, ONIVA09G09930, ONIVA09G09960, ONIVA09G10010, ONIVA09G10020, ONIVA09G10090, ONIVA09G10100, ONIVA09G10110, ONIVA09G10120, ONIVA09G10140,
ONIVA09G10160, ONIVA09G10180, ONIVA09G10190, ONIVA09G10230, ONIVA09G10290, ONIVA09G10300, ONIVA09G10410, ONIVA09G10420, ONIVA09G10470, ONIVA09G10580, ONIVA09G10680, ONIVA09G10720, ONIVA09G10740, ONIVA09G10750, ONIVA09G10780, ONIVA09G10800, ONIVA09G10820, ONIVA09G10880, ONIVA09G10890, ONIVA09G10910, ONIVA09G10950, ONIVA09G10960, ONIVA09G10970, ONIVA09G11040, ONIVA09G11070,
ONIVA09G11110, ONIVA09G11120, ONIVA09G11160, ONIVA09G11180, ONIVA09G11200, ONIVA09G11220, ONIVA09G11240, ONIVA09G11270, ONIVA09G11290, ONIVA09G11300, ONIVA09G11310, ONIVA09G11370, ONIVA09G11400, ONIVA09G11410, ONIVA09G11550, ONIVA09G11580, ONIVA09G11630, ONIVA09G11640, ONIVA09G11670, ONIVA09G11680, ONIVA09G11700, ONIVA09G11710, ONIVA09G11730, ONIVA09G11740, ONIVA09G11770,
ONIVA09G11820, ONIVA09G11830, ONIVA09G11840, ONIVA09G11870, ONIVA09G11890, ONIVA09G11910, ONIVA09G11930, ONIVA09G11950, ONIVA09G11960, ONIVA09G11980, ONIVA09G11990, ONIVA09G12010, ONIVA09G12040, ONIVA09G12050, ONIVA09G12060, ONIVA09G12100, ONIVA09G12110, ONIVA09G12200, ONIVA09G12210, ONIVA09G12220, ONIVA09G12230, ONIVA09G12270, ONIVA09G12300, ONIVA09G12330, ONIVA09G12340,
ONIVA09G12360, ONIVA09G12380, ONIVA09G12390, ONIVA09G12480, ONIVA09G12490, ONIVA09G12500, ONIVA09G12520, ONIVA09G12560, ONIVA09G12570, ONIVA09G12610, ONIVA09G12630, ONIVA09G12660, ONIVA09G12680, ONIVA09G12700, ONIVA09G12710, ONIVA09G12730, ONIVA09G12770, ONIVA09G12790, ONIVA09G12820, ONIVA09G12840, ONIVA09G12890, ONIVA09G12900, ONIVA09G12910, ONIVA09G13020, ONIVA09G13040,
ONIVA09G13060, ONIVA09G13090, ONIVA09G13120, ONIVA09G13180, ONIVA09G13190, ONIVA09G13240, ONIVA09G13260, ONIVA09G13300, ONIVA09G13320, ONIVA09G13330, ONIVA09G13360, ONIVA09G13370, ONIVA09G13410, ONIVA09G13420, ONIVA09G13450, ONIVA09G13480, ONIVA09G13520, ONIVA09G13540, ONIVA09G13570, ONIVA09G13580, ONIVA09G13590, ONIVA09G13610, ONIVA09G13620, ONIVA09G13670, ONIVA09G13680,
ONIVA09G13710, ONIVA09G13720, ONIVA09G13730, ONIVA09G13740, ONIVA09G13780, ONIVA09G13810, ONIVA09G13830, ONIVA09G13860, ONIVA09G13870, ONIVA09G13880, ONIVA09G13900, ONIVA09G13930, ONIVA09G13950, ONIVA09G13960, ONIVA09G13970, ONIVA09G14030, ONIVA09G14080, ONIVA09G14100, ONIVA09G14110, ONIVA09G14120, ONIVA09G14210, ONIVA09G14220, ONIVA09G14240, ONIVA09G14250, ONIVA09G14260,
ONIVA09G14300, ONIVA09G14310, ONIVA09G14360, ONIVA09G14380, ONIVA09G14400, ONIVA09G14420, ONIVA09G14430, ONIVA09G14460, ONIVA09G14470, ONIVA09G14480, ONIVA09G14490, ONIVA09G14500, ONIVA09G14520, ONIVA09G14550, ONIVA09G14570, ONIVA09G14580, ONIVA09G14590, ONIVA09G14610, ONIVA09G14630, ONIVA09G14670, ONIVA09G14680, ONIVA09G14690, ONIVA09G14710, ONIVA09G14750, ONIVA09G14780,
ONIVA09G14790, ONIVA09G14800, ONIVA09G14850, ONIVA09G14870, ONIVA09G14880, ONIVA09G14890, ONIVA09G14900, ONIVA09G14920, ONIVA09G15010, ONIVA09G15020, ONIVA09G15030, ONIVA09G15040, ONIVA09G15080, ONIVA09G15100, ONIVA09G15110, ONIVA09G15130, ONIVA09G15140, ONIVA09G15150, ONIVA09G15180, ONIVA09G15220, ONIVA09G15260, ONIVA09G15280, ONIVA09G15350, ONIVA09G15400, ONIVA09G15410,
ONIVA09G15420, ONIVA09G15430, ONIVA09G15440, ONIVA09G15450, ONIVA09G15460, ONIVA09G15480, ONIVA09G15500, ONIVA09G15520, ONIVA09G15530, ONIVA09G15550, ONIVA09G15560, ONIVA09G15580, ONIVA09G15600, ONIVA09G15610, ONIVA09G15620, ONIVA09G15660, ONIVA09G15680, ONIVA09G15690, ONIVA09G15700, ONIVA09G15710, ONIVA09G15720, ONIVA09G15760, ONIVA09G15830, ONIVA09G15840, ONIVA09G15870,
ONIVA09G15880, ONIVA09G15890, ONIVA09G15900, ONIVA09G15910, ONIVA09G15920, ONIVA09G15950, ONIVA09G16100, ONIVA09G16110, ONIVA09G16190, ONIVA09G16200, ONIVA09G16210, ONIVA09G16250, ONIVA09G16260, ONIVA09G16270, ONIVA09G16320, ONIVA09G16330, ONIVA09G16340, ONIVA09G16390, ONIVA09G16400, ONIVA09G16420, ONIVA09G16430, ONIVA09G16440, ONIVA09G16460, ONIVA09G16470, ONIVA09G16480,
ONIVA09G16490, ONIVA09G16510, ONIVA09G16520, ONIVA09G16530, ONIVA09G16540, ONIVA09G16560, ONIVA09G16570, ONIVA09G16580, ONIVA09G16620, ONIVA09G16630, ONIVA09G16640, ONIVA09G16660, ONIVA09G16680, ONIVA09G16700, ONIVA09G16710, ONIVA09G16720, ONIVA09G16750, ONIVA09G16760, ONIVA09G16770, ONIVA09G16780, ONIVA09G16810, ONIVA09G16850, ONIVA09G16930, ONIVA09G17000, ONIVA09G17050,
ONIVA09G17060, ONIVA09G17070, ONIVA09G17090, ONIVA09G17120, ONIVA09G17140, ONIVA09G17150, ONIVA09G17190, ONIVA09G17200, ONIVA09G17210, ONIVA09G17220, ONIVA09G17270, ONIVA09G17300, ONIVA09G17310, ONIVA09G17380, ONIVA09G17400, ONIVA09G17410, ONIVA09G17430, ONIVA09G17440, ONIVA09G17450, ONIVA09G17460, ONIVA09G17500, ONIVA09G17530, ONIVA09G17540, ONIVA09G17550, ONIVA09G17610,
ONIVA09G17620, ONIVA09G17700, ONIVA09G17720, ONIVA09G17750, ONIVA09G17760, ONIVA09G17790, ONIVA09G17800, ONIVA09G17830, ONIVA09G17850, ONIVA09G17870, ONIVA09G17910, ONIVA09G17940, ONIVA09G17980, ONIVA09G17990, ONIVA09G18000, ONIVA09G18010, ONIVA09G18020, ONIVA09G18030, ONIVA09G18080, ONIVA09G18100, ONIVA09G18120, ONIVA09G18130, ONIVA09G18150, ONIVA09G18170, ONIVA09G18190,
ONIVA09G18230, ONIVA09G18240, ONIVA09G18250, ONIVA09G18260, ONIVA09G18270, ONIVA09G18290, ONIVA09G18300, ONIVA09G18330, ONIVA09G18340, ONIVA09G18360, ONIVA09G18390, ONIVA09G18400, ONIVA09G18420, ONIVA09G18430, ONIVA09G18470, ONIVA09G18480, ONIVA09G18510, ONIVA09G18530, ONIVA09G18600, ONIVA09G18610, ONIVA09G18630, ONIVA09G18670, ONIVA09G18690, ONIVA09G18710, ONIVA09G18720,
ONIVA09G18730, ONIVA09G18780, ONIVA09G18790, ONIVA09G18850, ONIVA09G18880, ONIVA09G18900, ONIVA09G18910, ONIVA09G18920, ONIVA09G18940, ONIVA09G18950, ONIVA09G18960, ONIVA09G18970, ONIVA09G19010, ONIVA09G19050, ONIVA09G19060, ONIVA09G19080, ONIVA09G19090, ONIVA09G19100, ONIVA09G19120, ONIVA09G19130, ONIVA09G19140, ONIVA09G19150, ONIVA09G19170, ONIVA09G19190, ONIVA09G19200,
ONIVA09G19220, ONIVA09G19240, ONIVA09G19250, ONIVA09G19260, ONIVA09G19280, ONIVA09G19300, ONIVA09G19330, ONIVA09G19340, ONIVA09G19350, ONIVA09G19360, ONIVA09G19440, ONIVA09G19480, ONIVA09G19490, ONIVA09G19500, ONIVA09G19510, ONIVA09G19530, ONIVA09G19540, ONIVA09G19560, ONIVA09G19570, ONIVA09G19600, ONIVA09G19670, ONIVA09G19750, ONIVA09G19770, ONIVA09G19820, ONIVA09G19870,
ONIVA09G19880, ONIVA09G19900, ONIVA09G19910, ONIVA09G19920, ONIVA09G19930, ONIVA09G19970, ONIVA09G20070, ONIVA09G20080, ONIVA09G20140, ONIVA09G20150, ONIVA09G20190, ONIVA09G20240, ONIVA09G20280, ONIVA09G20310, ONIVA09G20330, ONIVA09G20370, ONIVA09G20380, ONIVA09G20420, ONIVA09G20430, ONIVA09G20470, ONIVA09G20490, ONIVA09G20500, ONIVA09G20510, ONIVA09G20560, ONIVA09G20570,
ONIVA09G20580, ONIVA09G20630, ONIVA09G20670, ONIVA09G20680, ONIVA09G20690, ONIVA09G20700, ONIVA09G20760, ONIVA09G20780, ONIVA09G20820, ONIVA09G20960, ONIVA10G00010, ONIVA10G00060, ONIVA10G00070, ONIVA10G00090, ONIVA10G00130, ONIVA10G00140, ONIVA10G00160, ONIVA10G00170, ONIVA10G00180, ONIVA10G00240, ONIVA10G00270, ONIVA10G00280, ONIVA10G00290, ONIVA10G00310, ONIVA10G00330,
ONIVA10G00360, ONIVA10G00370, ONIVA10G00380, ONIVA10G00390, ONIVA10G00420, ONIVA10G00470, ONIVA10G00530, ONIVA10G00580, ONIVA10G00590, ONIVA10G00600, ONIVA10G00620, ONIVA10G00640, ONIVA10G00680, ONIVA10G00710, ONIVA10G00720, ONIVA10G00770, ONIVA10G00820, ONIVA10G00840, ONIVA10G00900, ONIVA10G00940, ONIVA10G00960, ONIVA10G00980, ONIVA10G00990, ONIVA10G01070, ONIVA10G01120,
ONIVA10G01150, ONIVA10G01170, ONIVA10G01180, ONIVA10G01210, ONIVA10G01230, ONIVA10G01250, ONIVA10G01270, ONIVA10G01280, ONIVA10G01290, ONIVA10G01310, ONIVA10G01340, ONIVA10G01350, ONIVA10G01380, ONIVA10G01450, ONIVA10G01460, ONIVA10G01480, ONIVA10G01500, ONIVA10G01520, ONIVA10G01540, ONIVA10G01550, ONIVA10G01590, ONIVA10G01630, ONIVA10G01640, ONIVA10G01650, ONIVA10G01790,
ONIVA10G01800, ONIVA10G01850, ONIVA10G01910, ONIVA10G01920, ONIVA10G01990, ONIVA10G02110, ONIVA10G02180, ONIVA10G02190, ONIVA10G02200, ONIVA10G02210, ONIVA10G02230, ONIVA10G02240, ONIVA10G02250, ONIVA10G02260, ONIVA10G02280, ONIVA10G02350, ONIVA10G02380, ONIVA10G02390, ONIVA10G02450, ONIVA10G02470, ONIVA10G02510, ONIVA10G02550, ONIVA10G02570, ONIVA10G02600, ONIVA10G02610,
ONIVA10G02630, ONIVA10G02640, ONIVA10G02650, ONIVA10G02670, ONIVA10G02680, ONIVA10G02700, ONIVA10G02710, ONIVA10G02750, ONIVA10G02770, ONIVA10G02780, ONIVA10G02790, ONIVA10G02820, ONIVA10G02830, ONIVA10G02840, ONIVA10G02850, ONIVA10G02860, ONIVA10G02870, ONIVA10G02900, ONIVA10G02910, ONIVA10G02930, ONIVA10G02960, ONIVA10G02970, ONIVA10G02980, ONIVA10G03030, ONIVA10G03040,
ONIVA10G03070, ONIVA10G03100, ONIVA10G03120, ONIVA10G03130, ONIVA10G03170, ONIVA10G03190, ONIVA10G03210, ONIVA10G03230, ONIVA10G03250, ONIVA10G03280, ONIVA10G03360, ONIVA10G03440, ONIVA10G03590, ONIVA10G03610, ONIVA10G03620, ONIVA10G03630, ONIVA10G03680, ONIVA10G03710, ONIVA10G03730, ONIVA10G03750, ONIVA10G03770, ONIVA10G03830, ONIVA10G03850, ONIVA10G03900, ONIVA10G03930,
ONIVA10G03940, ONIVA10G03980, ONIVA10G03990, ONIVA10G04000, ONIVA10G04010, ONIVA10G04040, ONIVA10G04070, ONIVA10G04080, ONIVA10G04170, ONIVA10G04190, ONIVA10G04200, ONIVA10G04210, ONIVA10G04220, ONIVA10G04240, ONIVA10G04260, ONIVA10G04270, ONIVA10G04280, ONIVA10G04290, ONIVA10G04300, ONIVA10G04320, ONIVA10G04340, ONIVA10G04380, ONIVA10G04420, ONIVA10G04430, ONIVA10G04560,
ONIVA10G04610, ONIVA10G04740, ONIVA10G04750, ONIVA10G04760, ONIVA10G04800, ONIVA10G04820, ONIVA10G04850, ONIVA10G04900, ONIVA10G04910, ONIVA10G05000, ONIVA10G05030, ONIVA10G05060, ONIVA10G05080, ONIVA10G05120, ONIVA10G05180, ONIVA10G05230, ONIVA10G05260, ONIVA10G05280, ONIVA10G05300, ONIVA10G05320, ONIVA10G05330, ONIVA10G05360, ONIVA10G05370, ONIVA10G05380, ONIVA10G05390,
ONIVA10G05400, ONIVA10G05490, ONIVA10G05510, ONIVA10G05550, ONIVA10G05580, ONIVA10G05700, ONIVA10G05710, ONIVA10G05770, ONIVA10G05810, ONIVA10G05820, ONIVA10G05830, ONIVA10G05860, ONIVA10G06000, ONIVA10G06010, ONIVA10G06030, ONIVA10G06040, ONIVA10G06060, ONIVA10G06070, ONIVA10G06110, ONIVA10G06120, ONIVA10G06130, ONIVA10G06150, ONIVA10G06210, ONIVA10G06220, ONIVA10G06370,
ONIVA10G06390, ONIVA10G06400, ONIVA10G06410, ONIVA10G06450, ONIVA10G06460, ONIVA10G06470, ONIVA10G06520, ONIVA10G06530, ONIVA10G06540, ONIVA10G06560, ONIVA10G06570, ONIVA10G06580, ONIVA10G06590, ONIVA10G06660, ONIVA10G06690, ONIVA10G06700, ONIVA10G06730, ONIVA10G06780, ONIVA10G06790, ONIVA10G06800, ONIVA10G06810, ONIVA10G06830, ONIVA10G06840, ONIVA10G06920, ONIVA10G06960,
ONIVA10G07000, ONIVA10G07040, ONIVA10G07090, ONIVA10G07100, ONIVA10G07110, ONIVA10G07120, ONIVA10G07140, ONIVA10G07240, ONIVA10G07250, ONIVA10G07270, ONIVA10G07340, ONIVA10G07360, ONIVA10G07400, ONIVA10G07460, ONIVA10G07480, ONIVA10G07500, ONIVA10G07510, ONIVA10G07520, ONIVA10G07530, ONIVA10G07540, ONIVA10G07610, ONIVA10G07620, ONIVA10G07630, ONIVA10G07690, ONIVA10G07700,
ONIVA10G07760, ONIVA10G07770, ONIVA10G07850, ONIVA10G07900, ONIVA10G07920, ONIVA10G07930, ONIVA10G07970, ONIVA10G08010, ONIVA10G08070, ONIVA10G08080, ONIVA10G08090, ONIVA10G08110, ONIVA10G08160, ONIVA10G08170, ONIVA10G08240, ONIVA10G08270, ONIVA10G08280, ONIVA10G08290, ONIVA10G08300, ONIVA10G08310, ONIVA10G08320, ONIVA10G08330, ONIVA10G08370, ONIVA10G08390, ONIVA10G08400,
ONIVA10G08410, ONIVA10G08420, ONIVA10G08430, ONIVA10G08470, ONIVA10G08480, ONIVA10G08500, ONIVA10G08510, ONIVA10G08520, ONIVA10G08530, ONIVA10G08550, ONIVA10G08560, ONIVA10G08590, ONIVA10G08650, ONIVA10G08690, ONIVA10G08720, ONIVA10G08730, ONIVA10G08750, ONIVA10G08760, ONIVA10G08770, ONIVA10G08780, ONIVA10G08790, ONIVA10G08820, ONIVA10G08860, ONIVA10G08870, ONIVA10G08880,
ONIVA10G08930, ONIVA10G08940, ONIVA10G08950, ONIVA10G08960, ONIVA10G09000, ONIVA10G09020, ONIVA10G09030, ONIVA10G09050, ONIVA10G09100, ONIVA10G09110, ONIVA10G09130, ONIVA10G09140, ONIVA10G09180, ONIVA10G09190, ONIVA10G09200, ONIVA10G09210, ONIVA10G09260, ONIVA10G09270, ONIVA10G09280, ONIVA10G09290, ONIVA10G09310, ONIVA10G09460, ONIVA10G09490, ONIVA10G09500, ONIVA10G09530,
ONIVA10G09590, ONIVA10G09620, ONIVA10G09630, ONIVA10G09650, ONIVA10G09660, ONIVA10G09680, ONIVA10G09710, ONIVA10G09720, ONIVA10G09740, ONIVA10G09750, ONIVA10G09860, ONIVA10G09900, ONIVA10G09910, ONIVA10G09930, ONIVA10G09940, ONIVA10G10000, ONIVA10G10040, ONIVA10G10050, ONIVA10G10070, ONIVA10G10100, ONIVA10G10130, ONIVA10G10140, ONIVA10G10150, ONIVA10G10220, ONIVA10G10230
